Protein translocation > mitochondrion > inner mitochondrion membrane TIM translocation system > component Pam16
Secale cereale, MapMan bin assignment (PLAZA 5.0)

Identifier: 23.2.3.1
Parent bin: Protein translocation > mitochondrion > inner mitochondrion membrane TIM translocation system

Genes assigned to this bin (2):
- GWHGASIY001840
- GWHGASIY035143
